Isoleucine, leucine, valine biosynthesis in Slackia heliotrinireducens DSM 20476

Genome GCF_000023885.1 (Actinomycetota); 5 of 11 orthologous groups present.

- IlvB, Acetolactate synthase large subunit (COG0028; EC 2.2.1.6): SHEL_RS00970 (WP_012797378.1, 622 aa)
- IlvH, Acetolactate synthase small subunit (COG0440; EC 2.2.1.6): SHEL_RS00975 (WP_012797379.1, 161 aa)
- LeuA, Isopropylmalate synthase (COG0119; EC 2.3.3.13): SHEL_RS08395 (WP_012798837.1, 471 aa)
- IlvE, Branched-chain amino acid aminotransferase (COG0115; EC 2.6.1.42): SHEL_RS06350 (WP_126513765.1, 354 aa)
- AspB, Alanine aminotransferase (COG0436; EC 2.6.1.2): SHEL_RS00915 (WP_012797367.1, 395 aa), SHEL_RS02600 (WP_012797698.1, 377 aa), SHEL_RS08090 (WP_012798777.1, 505 aa), SHEL_RS10965 (WP_012799344.1, 372 aa), SHEL_RS13380 (WP_050749673.1, 388 aa), SHEL_RS13880 (WP_012799905.1, 379 aa)
Not found in this genome: IlvA (COG1171), IlvC (COG0059), IlvD (COG0129), LeuC (COG0065), LeuD (COG0066), TyrB (COG1448)
